L-tyrosine biosynthesis in Aureibacillus halotolerans

Class: Amino-acid biosynthesis. Proteins placed by automatic annotation (unreviewed entries).

Sub-pathway: (4-hydroxyphenyl)pyruvate from prephenate (NAD(+) route)
Step 1 of 1: prephenate dehydrogenase (EC 1.3.1.12). Genes: EV213_10398 (A0A4R6U4V9)
  prephenate + NAD(+) = 3-(4-hydroxyphenyl)pyruvate + CO2 + NADH [RHEA:13869]
